Cell cycle organisation > cytokinesis > cell-plate formation > SNARE cell-plate vesicle fusion complex > Qb-SNARE component NPSN11
Brachypodium distachyon, MapMan bin assignment (PLAZA 5.0)

Identifier: 13.4.2.3.2
Parent bin: Cell cycle organisation > cytokinesis > cell-plate formation > SNARE cell-plate vesicle fusion complex

Genes assigned to this bin (1):
- LOC100838158 (novel plant SNARE 11)
